Oxidoreductases: acting on the CH-OH group of donors (EC 1.1) in the metabolic network rhea_HELPY of Helicobacter pylori (strain ATCC 700392 / 26695) (Campylobacter pylori)

- homoserine dehydrogenase: NADP(+) + L-homoserine <=> NADPH + H(+) + L-aspartate 4-semialdehyde [generic compartment 1]. Genes: HP_0822. EC 1.1.1.3
- homoserine dehydrogenase: NADH + H(+) + L-aspartate 4-semialdehyde <=> NAD(+) + L-homoserine [generic compartment 1]. Genes: HP_0822. EC 1.1.1.3
- shikimate dehydrogenase (NADP(+)): NADP(+) + shikimate <=> NADPH + H(+) + 3-dehydroshikimate [generic compartment 1]. Genes: HP_1249. EC 1.1.1.25
- 4-hydroxythreonine-4-phosphate dehydrogenase: 3-amino-2-oxopropyl phosphate + NADH + CO2 <=> NAD(+) + 4-(phosphooxy)-L-threonine [generic compartment 1]. Genes: HP_1583. EC 1.1.1.262
- ketol-acid reductoisomerase (NADP(+)): (2R,3R)-2,3-dihydroxy-3-methylpentanoate + NADP(+) <=> NADPH + H(+) + (S)-2-ethyl-2-hydroxy-3-oxobutanoate [generic compartment 1]. Genes: HP_0330. EC 1.1.1.86
- 1-deoxy-D-xylulose-5-phosphate reductoisomerase: NADP(+) + 2-C-methyl-D-erythritol 4-phosphate <=> NADPH + H(+) + 1-deoxy-D-xylulose 5-phosphate [generic compartment 1]. Genes: HP_0216. EC 1.1.1.267
- malate dehydrogenase (quinone): (S)-malate + a quinone <=> oxaloacetate + a quinol [generic compartment 1]. Genes: HP_0086. EC 1.1.5.4
- ketol-acid reductoisomerase (NADP(+)): (2S)-2-acetolactate + NADPH + H(+) <=> NADP(+) + (2R)-2,3-dihydroxy-3-methylbutanoate [generic compartment 1]. Genes: HP_0330. EC 1.1.1.86
- IMP dehydrogenase: IMP + NAD(+) + H2O <=> XMP + NADH + H(+) [generic compartment 1]. Genes: HP_0829. EC 1.1.1.205
- isocitrate dehydrogenase (NADP(+)): NADP(+) + D-threo-isocitrate <=> 2-oxoglutarate + NADPH + CO2 [generic compartment 1]. Genes: HP_0027. EC 1.1.1.42
- glucose-6-phosphate dehydrogenase (NADP(+)): 6-phospho-D-glucono-1,5-lactone + NADPH + H(+) <=> D-glucose 6-phosphate + NADP(+) [generic compartment 1]. Genes: HP_1101. EC 1.1.1.49
- glycerol-3-phosphate dehydrogenase [NAD(P)(+)]: NADH + H(+) + dihydroxyacetone phosphate <=> NAD(+) + sn-glycerol 3-phosphate [generic compartment 1]. Genes: HP_0961. EC 1.1.1.94
- glycerol-3-phosphate dehydrogenase [NAD(P)(+)]: NADP(+) + sn-glycerol 3-phosphate <=> NADPH + H(+) + dihydroxyacetone phosphate [generic compartment 1]. Genes: HP_0961. EC 1.1.1.94
